Organism: Arabidopsis thaliana
Source: MapMan bin assignment (MapMan store resource 532)

N-degron pathways (36):
AT1G18490 AT5G15120 AT2G22690 AT4G09200 AT1G11110 ATE1 UBC34 AT5G08560 AT4G32670 CER9 AT4G09300 AT1G61150 ATE2 AT4G09340 AT5G09630 UBC33 UBC4 AT1G51350 UBC6 AT5G43920 RanBPM AT5G39890 AT3G58670 AT3G55070 AT2G37680
AT4G37880 AT2G42670 AT2G41760 AT4G09310 AT4G09250 UBP14 UBC32 AT2G44420 UBC5 PRT6 PRT1

Conjugation (545):
SK21, AT2G20650, AT1G03365, SK6, UBA1, ATL4, DET1, AT4G35840, SK3, DAR4, AT5G48700, AT1G70650, PUB25, SUMO5, AT3G54790, AT5G37910, AT2G47090, SKIP1, SKIP16, AT2G41170, AT3G48030, AT2G23780, SK20, UBQ10, AT4G24015,
RIN2, AT2G25410, AT4G04090, UEV1D-4, FBP7, SK8, AT5G42940, ARI12, SKIP2, CHIP, SAE1A, UBC4, AT5G01880, SKP1, ARI7, AT3G45460, UBC29, AT1G45180, AT3G45570, MUB5, ARI3, AT5G22920, AT3G45580, MMZ3, RDUF2,
RGLG4, AT2G25370, VFB1, AT5G46170, AT1G10780, FUS9, AT4G09100, AT5G01980, AT3G56580, AT3G18930, BT2, UBC18, AT4G19670, MUB2, AT4G31450, AT2G42350, AT5G62560, AT5G42200, AT1G53820, SK13, ATL5, LUL3, SKP2B, ATGP4, AT1G80400,
AT1G23780, AT1G33530, AT2G36370, ARI5, UBC33, BRIZ1, DAR7, AT1G26800, AT5G52140, FBS2, AT3G47160, AT4G26580, UBC12, RFI2, RDUF1, SIZ1, PUB4, AT1G17970, LUL2, AT3G45620, RMA1, PUB22, UBC35, UBC8, AT5G01720,
AT3G45480, ATL8, UBC22, FBS1, AT5G37890, UBC5, ATL9, ATL1F, AT2G45695, AT2G42030, AT3G61113, UPL2, AT5G66070, ARI1, SAUR21, SK15, AT1G14260, AT5G17600, AT4G01020, UBL5, AUF2, MBR2, BT4, AT5G41580, AT1G71020,
AT1G68940, RHC2A, AT3G46220, AT5G06490, LRB1, FBL17, LRB3, UBC30, ATL6, NPY5, AT1G08910, SPA3, PUB23, UBC6, AT5G40250, DAL1, AT4G10660, AT3G45555, UBQ8, AT1G12760, AT1G74870, VFB3, PUB13, AT3G47180, AT5G62800,
AT2G25360, AT3G49970, CNI1, AT4G09130, AT5G57750, AT3G14320, BRG2, PUB26, PUB38, AT5G37870, SUMO1, SKIP4, AT4G17920, AT4G30400, AT3G47550, AXL, AT2G35420, UBQ3, UBC17, SAE1B, AT1G72200, UBC16, AT1G74770, UBC36, AT1G24330,
UBC3, UBQ12, BRH1, XBAT33, AT2G26135, SETH6, PUB19, ARI4, AT1G18470, AT5G10370, AT1G18910, BRIZ2, AT3G62240, BT5, AT2G44410, ARI10, AT5G18760, AT4G18380, AT3G61180, AT1G50280, AT3G19850, AT1G66650, AT1G66630, EDL3, AT3G45180,
BT3, SK19, AT3G15070, XBAT31, AT4G13490, AT1G55000, RHA1B, AT1G73760, AT4G32600, AT1G63170, LUL1, SK14, AT3G05545, UBQ4, BPM1, AT1G01640, AT5G55970, AT5G03180, MBR1, AT1G05350, AT1G49230, AT2G40450, AT5G67140, RIN3, CCP2,
UFO, AT3G06240, AT4G28370, AT3G43750, ECR1, AT3G62970, AT5G58787, AT1G30200, AT1G23770, AT1G23030, AT1G74990, SKIP5, AT3G56230, RCE1, AT5G38070, DDB1A, AT1G04360, AT1G15625, AT1G66620, RIE1, AT2G35330, UPL6, AT1G02610, ATL3, RGLG3,
SKP2A, DAR3, AT5G55855, AT2G05330, AT2G47560, AT5G10650, AT5G37560, AT4G12382, MMZ1, BB, AT4G10150, NPY3, AT1G55760, PUB39, DDB1B, SK10, ATCRT1, AT5G46650, AT3G45510, AT1G74370, BPM2, AT3G61550, AT5G53110, AT3G20395, AT5G15710,
UBC2, UBC28, SINAT2, MMZ2, AT1G67190, MEE16, AT5G45360, AT3G03550, VFB2, AT5G09800, SK5, AT5G53360, RHA3B, AT2G34990, AT5G63520, BPM6, ARI8, XBAT32, AT3G53690, AT1G67800, AUF1, AT1G66660, RMA2, AT5G24870, UBC27,
MUB6, CMPG2, AIRP2, AT3G45540, RING1, AT4G38480, AT1G49210, DA1, AT1G49200, AT4G08455, LOG2, CUL2, CIP8, AT3G09760, AT3G13672, AT4G11680, ENP, AXR1, UBQ9, DAR6, AT3G29270, AT3G19950, AT4G27120, RUB1, AT3G19910,
FBS3, AT3G45470, ATL43, AT4G00305, SUMO2, AT1G23980, AT3G48070, SPA1, AT2G01275, AT4G03000, AT4G00070, AT2G44735, AT1G68185, AT3G58030, AT1G68820, ARI9, AT3G06330, AT3G49810, UBC9, AT2G20030, CAND1, AT1G20823, AT2G26130, CMPG1, AT1G53190,
AT5G62460, AT4G35140, AT5G43420, AT1G17145, HWS, AT3G61790, PUB18, AT4G09110, AT5G65920, AT1G72220, AT3G12760, AT5G52880, PUB12, AT5G62910, AT1G70360, ATL4H, AT3G23880, UPL4, AT2G18600, RGLG2, AT4G00893, AT5G39250, ARI11, ARI16, SAE2,
SK11, AT4G40070, CUL1, AT5G42190, CUL3, AT5G48710, EDL2, AT1G27530, AT2G19610, SK7, AT4G10160, UBC10, AT1G68070, MUB4, AT4G26400, AT5G25560, AT4G28890, AT2G32560, PUB45, AT2G26850, AT1G36950, AT3G13430, RBX1, AT1G14200, UBC1,
PUB29, AT4G36550, RGLG1, AT3G10910, XBAT34, ARI14, NHL8, SK4, PIT1, AT1G55530, SUMO3, SK18, HUB2, AT5G40140, AT3G02840, AT5G60250, UBQ11, XBAT35, AT2G46160, ZCF61, AT2G41980, AT5G48510, UBC11, BT1, AT1G69330,
CUL3B, FBS4, AT2G02960, AT3G18720, AT1G74410, AT1G73950, UBQ14, AT2G46493, KAK, ARI2, LUL4, AT1G57790, AT4G27880, SPA4, AT4G12370, UPL7, BTS, RHC1A, AT2G21420, AT1G32530, AT1G55590, AT2G20330, MUB1, AT4G09120, PUB9,
AT4G10695, SAUL1, AT4G33565, AT2G27940, NIP2, ARI15, DAR5, AT5G67340, ATL15, BPM4, AT1G51550, AT3G16210, BPM3, AT1G49360, UBA 2, UPL1, AT5G48800, BPM5, AT4G15975, AT5G18650, AT2G46494, MEO, EDL1, BRG1, SK16,
AT5G05280, UBQ7, AT1G43140, RING, PUB24, RHA3A, AT5G67385, PUB43, SK12, UBC14, AT2G37150, ASG2, AT3G07870, SPL2, AT4G36860, UBC7, RMA3, NPY4, UBC13, ARI13, AT2G34000, AT1G19310, CUL4, AT1G67530, BRG3,
AT5G41400, AT5G60580, FBW2, UPL5, RHA1A, UBC32, AT1G21780, AT3G56470, HPY2, AT1G35330, SK9, AT5G49610, AT1G24440, AT5G37490, HUB1, NPY2, AT2G17020, AT3G14250, ATUBC2-1, SCE1, AT2G15260, AT1G33480, AT5G37930, AT1G49220, AT5G27920,
AT2G35910, POB1, AT3G42830, AT1G13195, COP1, UBC34, UBQ13, AT1G78420, PUB14, AT1G63840, AT2G46495, ATL2, AT2G42360, AT5G55856, PUB17, SPA2, AT4G30640, DAR2, AT1G03010, AT1G13570

Deconjugation (60):
- AT1G09730 (Cysteine proteinases superfamily protein)
- AT1G28120 (ubiquitin thioesterase otubain-like protein)
- AT1G50670 (OTU-like cysteine protease family protein)
- AT2G38025 (Cysteine proteinases superfamily protein)
- AT2G39320 (Cysteine proteinases superfamily protein)
- AT3G02070 (Cysteine proteinases superfamily protein)
- AT3G07090 (PPPDE putative thiol peptidase family protein)
- AT3G22260 (Cysteine proteinases superfamily protein)
- AT3G48380 (Peptidase C78, ubiquitin fold modifier-specific peptidase 1/ 2)
- AT3G48480 (Cysteine proteinases superfamily protein)
- AT3G57810 (Cysteine proteinases superfamily protein)
- AT3G62940 (Cysteine proteinases superfamily protein)
- AT4G33620 (Cysteine proteinases superfamily protein)
- AT5G03330 (Cysteine proteinases superfamily protein)
- AT5G04250 (Cysteine proteinases superfamily protein)
- AT5G60190 (Cysteine proteinases superfamily protein)
- AT5G67170 (SEC-C motif-containing protein / OTU-like cysteine protease family protein)
- COP13 (Proteasome component (PCI) domain protein)
- COP8 (Proteasome component (PCI) domain protein)
- COP9 (COP9 signalosome, subunit CSN8)
- CSN5A (COP9 signalosome 5A)
- CSN5B (COP9-signalosome 5B)
- CSN6A (COP9 signalosome subunit 6A)
- CSN6B (COP9 signalosome subunit 6B)
- ESD4 (Cysteine proteinases superfamily protein)
- FUS12 (proteasome family protein)
- FUS5 (Proteasome component (PCI) domain protein)
- FUS6 (COP9 signalosome complex subunit 1)
- OTLD1 (OTU-like cysteine protease family protein)
- OTS2 (Cysteine proteinases superfamily protein)
- UBP1 (ubiquitin-specific protease 1)
- UBP10 (ubiquitin-specific protease 10)
- UBP11 (ubiquitin-specific protease 11)
- UBP12 (ubiquitin-specific protease 12)
- UBP13 (ubiquitin-specific protease 13)
- UBP15 (ubiquitin-specific protease 15)
- UBP16 (ubiquitin-specific protease 16)
- UBP17 (ubiquitin-specific protease 17)
- UBP18 (ubiquitin-specific protease 18)
- UBP19 (ubiquitin-specific protease 19)
- UBP2 (ubiquitin-specific protease 2)
- UBP22 (ubiquitin-specific protease 22)
- UBP23 (ubiquitin-specific protease 23)
- UBP24 (ubiquitin-specific protease 24)
- UBP25 (ubiquitin-specific protease 25)
- UBP26 (ubiquitin-specific protease 26)
- UBP27 (ubiquitin-specific protease 27)
- UBP3 (ubiquitin-specific protease 3)
- UBP4 (ubiquitin-specific protease 4)
- UBP5 (ubiquitin-specific protease 5)
- UBP6 (ubiquitin-specific protease 6)
- UBP7 (ubiquitin carboxyl-terminal hydrolase)
- UBP8 (ubiquitin-specific protease 8)
- UBP9 (ubiquitin-specific protease 9)
- UCH1 (Peptidase C12, ubiquitin carboxyl-terminal hydrolase 1)
- UCH2 (Peptidase C12, ubiquitin carboxyl-terminal hydrolase 1)
- UCH3 (ubiquitin C-terminal hydrolase 3)
- ULP1A (UB-like protease 1A)
- ULP1B (UB-like protease 1B)
- ULP1D (UB-like protease 1D)

Membrane-associated degradation (46):
AT1G28120 AT1G73570 AT2G17190 AT2G29070 AT2G47970 AT3G18860 AT3G21660 AT3G44160 AT4G10790 AT4G17420 AT4G29960 AT4G38930 AT5G15400 AT5G16090 AT5G47420 AtCDC48B AtCDC48C CDC48 CDC48B CDC48C DAL1 DDI1 DER1 DER2.1 DER2.2
DSK2 EBS5 Hrd1A Hrd1B NPL41 NUB1 OS9 PNG1 PUX1 PUX3 PUX4 PUX5 RAD23A RAD23B RAD23C RAD23D UBC13 UBC14 UBC7 UFD1 ZCF61

26S (67):
APE1 AT1G04810 AT1G45000 AT1G48170 AT1G48530 AT1G53780 AT1G62920 AT1G67250 AT1G75990 AT1G79210 AT2G03430 AT2G26780 AT2G32730 AT3G18940 AT3G25545 AT3G26340 AT3G53970 AT4G19006 AT4G24820 AT5G14710 AT5G20000 AT5G23540 AT5G38650 AT5G45620 AT5G57950
ATS9 EMB2107 EMB2719 MEE34 PA200 PAA1 PAA2 PAB1 PAC1 PAD1 PAD2 PAE1 PAE2 PAF1 PAF2 PAG1 PBA1 PBB1 PBB2 PBC1 PBC2 PBD1 PBD2 PBE1 PBF1
PBG1 RPN10 RPN12a RPN12b RPN13 RPN1A RPN1B RPN5B RPN8A RPT1A RPT2a RPT2b RPT3 RPT4A RPT5A RPT5B RPT6A

MapMan bin: Protein homeostasis > ubiquitin-proteasome system
Identifier: 19.2
Parent bin: Protein homeostasis
Child terms with annotated genes: Protein homeostasis > ubiquitin-proteasome system > N-degron pathways (36); Protein homeostasis > ubiquitin-proteasome system > ubiquitin-fold protein conjugation (545); Protein homeostasis > ubiquitin-proteasome system > ubiquitin-fold protein deconjugation (60); Protein homeostasis > ubiquitin-proteasome system > membrane-associated protein degradation (46); Protein homeostasis > ubiquitin-proteasome system > 26S proteasome (67)
